AMP biosynthesis via de novo pathway in Xylanibacter ruminicola 23

Class: Purine metabolism. Proteins placed by automatic annotation (unreviewed entries).

Sub-pathway: AMP from IMP
Step 1 of 2: adenylosuccinate synthase (EC 6.3.4.4). Genes: purA (PRU_0986, D5ERR7)
  IMP + L-aspartate + GTP = N(6)-(1,2-dicarboxyethyl)-AMP + GDP + phosphate + 2 H(+) [RHEA:15753]
Step 2 of 2: adenylosuccinate lyase (EC 4.3.2.2). Genes: purB (PRU_0056, D5EVC5)
  (2S)-2-[5-amino-1-(5-phospho-beta-D-ribosyl)imidazole-4-carboxamido]succinate = 5-amino-1-(5-phospho-beta-D-ribosyl)imidazole-4-carboxamide + fumarate [RHEA:23920]
  N(6)-(1,2-dicarboxyethyl)-AMP = fumarate + AMP [RHEA:16853]
